Lipoprotein biosynthesis (signal peptide cleavage) in Coraliomargarita sinensis

Class: Protein modification. Proteins placed by automatic annotation (unreviewed entries).

Other members. Genes: lspA (DDZ13_09940, A0A317ZJJ9)
